Pathway: Ubiquinone and other terpenoid-quinone biosynthesis - Arthrobacter jiangjiafuii
KEGG pathway ajg00130
Organism: Arthrobacter jiangjiafuii (Prokaryotes > Bacteria > Actinomycetota > Arthrobacter)
Derived from the reference map by orthology, which does not show that the pathway is active here.
Class: Metabolism > Metabolism of cofactors and vitamins

## Menaquinone biosynthesis, chorismate (+ polyprenyl-PP) => menaquinol (module M00116, partly present)
Step 1: Chorismate <=> Isochorismate (R01717, EC 5.4.4.2). Catalysed by menaquinone-specific isochorismate synthase: KKR91_14240.
Step 2: Isochorismate => 2-Succinyl-5-enolpyruvyl-6-hydroxy-3-cyclohexene-1-carboxylate. Isochorismate + 2-Oxoglutarate <=> 2-Succinyl-5-enolpyruvyl-6-hydroxy-3-cyclohexene-1-carboxylate + CO2 (R08165, EC 2.2.1.9). Catalysed by 2-succinyl-5-enolpyruvyl-6-hydroxy-3-cyclohexene-1-carboxylate synthase: menD (KKR91_14265).
Step 3: 2-Succinyl-5-enolpyruvyl-6-hydroxy-3-cyclohexene-1-carboxylate => (1R,6R)-6-Hydroxy-2-succinylcyclohexa-2,4-diene-1-carboxylate. Reaction R08166. No gene is listed for this step.
Step 4: (1R,6R)-6-Hydroxy-2-succinylcyclohexa-2,4-diene-1-carboxylate => 2-Succinylbenzoate. 2-Succinylbenzoate + H2O <=> (1R,6R)-6-Hydroxy-2-succinylcyclohexa-2,4-diene-1-carboxylate (R04031, EC 4.2.1.113). Catalysed by o-succinylbenzoate synthase: KKR91_14380.
Step 5: 2-Succinylbenzoate => 2-Succinylbenzoyl-CoA. ATP + 2-Succinylbenzoate + CoA <=> AMP + Diphosphate + 2-Succinylbenzoyl-CoA (R04030, EC 6.2.1.26). Catalysed by o-succinylbenzoate---CoA ligase: KKR91_14630.
Step 6: 2-Succinylbenzoyl-CoA <=> 1,4-Dihydroxy-2-naphthoyl-CoA. 2-Succinylbenzoyl-CoA <=> 1,4-Dihydroxy-2-naphthoyl-CoA + H2O (R07263, EC 4.1.3.36). Catalysed by naphthoate synthase: KKR91_14625.
Step 7: 1,4-Dihydroxy-2-naphthoyl-CoA => 1,4-Dihydroxy-2-naphthoate. Reaction R07262. No gene is listed for this step.
Step 8: 1,4-Dihydroxy-2-naphthoate + all-trans-Polyprenyl diphosphate => Demethylmenaquinol. all-trans-Polyprenyl diphosphate + 1,4-Dihydroxy-2-naphthoate <=> Demethylmenaquinol + Diphosphate + CO2 (R10757, EC 2.5.1.74). Catalysed by 1,4-dihydroxy-2-naphthoate polyprenyltransferase: KKR91_14635.
Step 9: Demethylmenaquinol => Menaquinol. Demethylmenaquinol + S-Adenosyl-L-methionine <=> Menaquinol + S-Adenosyl-L-homocysteine (R09736, EC 2.1.1.163). Catalysed by demethylmenaquinone methyltransferase / 2-methoxy-6-polyprenyl-1,4-benzoquinol methylase: KKR91_14235.

## Further reactions
2-Methoxy-6-all-trans-polyprenyl-1,4-benzoquinol => 5-Methoxy-2-methyl-3-(all-trans-polyprenyl)benzene-1,4-diol. S-Adenosyl-L-methionine + 2-Methoxy-6-all-trans-polyprenyl-1,4-benzoquinol <=> S-Adenosyl-L-homocysteine + 5-Methoxy-2-methyl-3-(all-trans-polyprenyl)benzene-1,4-diol (R09737, EC 2.1.1.201). Catalysed by demethylmenaquinone methyltransferase / 2-methoxy-6-polyprenyl-1,4-benzoquinol methylase: KKR91_14235.
Phylloquinone => Phylloquinol. Phylloquinone + NADH + H+ <=> Phylloquinol + NAD+ (R03816, EC 1.6.5.2). Catalysed by NAD(P)H dehydrogenase (quinone): KKR91_02355; NAD(P)H dehydrogenase (quinone): KKR91_06940.
Menaquinone => Menaquinol. Menaquinone + H+ + NADH <=> Menaquinol + NAD+ (R02964, EC 1.6.5.2). Catalysed by NAD(P)H dehydrogenase (quinone): KKR91_02355; NAD(P)H dehydrogenase (quinone): KKR91_06940.
2-Polyprenyl-6-methoxy-1,4-benzoquinone + S-Adenosyl-L-methionine <=> 2-Polyprenyl-3-methyl-6-methoxy-1,4-benzoquinone + S-Adenosyl-L-homocysteine (R08774). Catalysed by demethylmenaquinone methyltransferase / 2-methoxy-6-polyprenyl-1,4-benzoquinol methylase: KKR91_14235.
